Pathway: Nitrotoluene degradation - Pseudomonas muyukensis
KEGG pathway pmuy00633
Organism: Pseudomonas muyukensis (Prokaryotes > Bacteria > other Gammaproteobacteria > Pseudomonas)
The steps and any description are KEGG's general ones. This genome's genes are matched to them by orthology.
Class: Metabolism > Xenobiotics biodegradation and metabolism

Reactions:
- Trinitrotoluene => 4-Hydroxylamino-2,6-dinitrotoluene. Trinitrotoluene + 2 NADPH + 2 H+ <=> 4-Hydroxylamino-2,6-dinitrotoluene + 2 NADP+ + H2O (R08014, EC 1.-.-.-). Catalysed by nitroreductase / dihydropteridine reductase: nfsB (KSS95_17050); N-ethylmaleimide reductase: KSS95_14300, KSS95_17630.
- Trinitrotoluene => 4-Hydroxylamino-2,6-dinitrotoluene. Trinitrotoluene + 2 NADH + 2 H+ <=> 4-Hydroxylamino-2,6-dinitrotoluene + 2 NAD+ + H2O (R08017, EC 1.-.-.-). Catalysed by nitroreductase / dihydropteridine reductase: nfsB; N-ethylmaleimide reductase: KSS95_14300, KSS95_17630.
- Trinitrotoluene => 2-Hydroxylamino-4,6-dinitrotoluene. Trinitrotoluene + 2 NADH + 2 H+ <=> 2-Hydroxylamino-4,6-dinitrotoluene + 2 NAD+ + H2O (R08042, EC 1.-.-.-). Catalysed by nitroreductase / dihydropteridine reductase: nfsB; N-ethylmaleimide reductase: KSS95_14300, KSS95_17630.
